One subsystem of AGORA2 Hafnia alvei BIDMC 31, a genome-scale metabolic model of Hafnia alvei BIDMC 31, version 2.01: 17 reactions and 19 genes.
Reactions are grouped by the subsystem they have in other AGORA2 strains.

reaction | equation | compartment | EC | gene rule | PMID
L-aspartate oxidase | L-aspartate + H2O + O2 → Hydrogen peroxide + Ammonium + Oxaloacetate | cytoplasm | 1.4.3.16 | g.209992.CDS.3494 | -
L-aspartate oxidase | L-aspartate + O2 → Hydrogen peroxide + H+ + Iminoaspartate | cytoplasm | 1.4.3.16 | g.209992.CDS.3494 | -
quinolinate synthase | Dihydroxyacetone phosphate + Iminoaspartate → 2 H2O + phosphate + quinolinate(2-) | cytoplasm | 4.1.99.- | g.209992.CDS.252 | -
Nicotinate-Nucleotide Diphosphorylase (Carboxylating) | 2 H+ + 5-Phospho-alpha-D-ribose 1-diphosphate + quinolinate(2-) → CO2 + Nicotinate D-ribonucleotide + Diphosphate | cytoplasm | 2.4.2.19 | g.209992.CDS.884 | -
Nicotinate-Nucleotide Adenylyltransferase | ATP + H+ + Nicotinate D-ribonucleotide → Deamino-NAD+ + Diphosphate | cytoplasm | 2.7.7.1, 2.7.7.18 | g.209992.CDS.61 or g.209992.CDS.61 | -
NAD synthase (nh3) | ATP + Deamino-NAD+ + Ammonium → AMP + H+ + NAD+ + Diphosphate | cytoplasm | 6.3.1.5, 6.3.5.1 | g.209992.CDS.1076 | -
Nicotinate-nucleotide dimethylbenzimidazole phosphoribosyltransferase | 5,6-Dimethylbenzimidazole + Nicotinate D-ribonucleotide → N1-(5-Phospho-alpha-D-ribosyl)-5,6-dimethylbenzimidazole + H+ + Nicotinate | cytoplasm | 2.4.2.21 | g.209992.CDS.3693 or g.209992.CDS.2543 | -
NAPRTase | H+ + Nicotinate + 5-Phospho-alpha-D-ribose 1-diphosphate → Nicotinate D-ribonucleotide + Diphosphate | cytoplasm | 2.4.2.11 | g.209992.CDS.1245 | -
Nicotinate D-Ribonucleotide Phosphohydrolase | H2O + Nicotinate D-ribonucleotide → Nicotinate D-ribonucleoside + phosphate | cytoplasm | 3.1.3.-, 3.1.3.5 | g.209992.CDS.4529 or g.209992.CDS.148 | -
nucleotide phosphatase | H+ + Nicotinate + alpha-D-Ribose 1-phosphate ⇌ Nicotinate D-ribonucleoside + phosphate | cytoplasm | 2.4.2.1 | g.209992.CDS.32 or g.209992.CDS.1307 | -
NAD Kinase | ATP + NAD+ → ADP + H+ + NADP+ | cytoplasm | 2.7.1.23 | g.209992.CDS.3748 | -
NAD kinase (dTTP) | dTTP + NAD+ → dTDP + H+ + NADP+ | cytoplasm | 2.7.1.23 | g.209992.CDS.3748 | -
nicotinamide-nucleotide adenylyltransferase | ATP + H+ + NMN → NAD+ + Diphosphate | cytoplasm | 2.7.7.1, 2.7.7.18 | g.209992.CDS.387 or g.209992.CDS.61 | -
NMN phosphatase | ADP + H+ + NMN → ATP + N-Ribosylnicotinamide | cytoplasm | 3.1.3.2 | g.209992.CDS.387 or g.209992.CDS.889 | -
Purine-Nucleoside Phosphorylase | phosphate + N-Ribosylnicotinamide ⇌ H+ + Nicotinamide + alpha-D-Ribose 1-phosphate | cytoplasm | 2.4.2.-, 2.4.2.1 | g.209992.CDS.32 or g.209992.CDS.1307 | -
nicotinamidase | H2O + Nicotinamide → Nicotinate + Ammonium | cytoplasm | 3.5.1.19 | g.209992.CDS.1991 | -
NAD(P) transhydrogenase (B-specific) | NAD+ + NADPH ⇌ NADH + NADP+ | cytoplasm | 1.6.1.1 | g.209992.CDS.4238 or g.209992.CDS.1847 or g.209992.CDS.1951 | -

Subsystem: NAD metabolism